EMBL GEMs Pedobacter heparinus DSM 2366: Folate Metabolism
Organism: Pedobacter heparinus DSM 2366
9 reactions and 8 genes.
The model file names no subsystems; reactions are grouped by the subsystem or pathway that their identifiers have in BiGG, VMH, KEGG or MetaCyc, so a group may be only a fragment of its pathway.

1. Glycolaldehyde dehydrogenase, EC 1.2.1.21
   Glycolaldehyde + H2O + NAD+ → Glycolate + 2 H+ + NADH  (cytosol)
   Genes: WP_015810066.1

2. 2-amino-4-hydroxy-6-hydroxymethyldihydropteridine diphosphokinase
   ATP + 2 Amino 4 hydroxy 6 hydroxymethyl 7 8 dihydropteridine → AMP + H+ + 2 Amino 4 hydroxy 6 hydroxymethyl 7 8 dihydropteridine diphosphate  (cytosol)
   Genes: WP_015808879.1

3. Dihydropteroate synthase, EC 2.5.1.15
   4-Aminobenzoate + 2 Amino 4 hydroxy 6 hydroxymethyl 7 8 dihydropteridine diphosphate → Dihydropteroate + Diphosphate  (cytosol)
   Genes: WP_015809463.1

4. Methylenetetrahydrofolate dehydrogenase (NADP), EC 1.5.1.5
   5,10-Methylenetetrahydrofolate + NADP+ ⇌ 5,10-Methenyltetrahydrofolate + NADPH  (cytosol)
   Genes: WP_015807887.1

5. Methenyltetrahydrofolate cyclohydrolase, EC 3.5.4.9
   H2O + 5,10-Methenyltetrahydrofolate ⇌ 10-Formyltetrahydrofolate + H+  (cytosol)
   Genes: WP_015807887.1

6. Formyltetrahydrofolate deformylase, EC 3.5.1.10
   10-Formyltetrahydrofolate + H2O → Formate + H+ + 5,6,7,8-Tetrahydrofolate  (cytosol)
   Genes: WP_015809798.1

7. Tetrahydrofolate aminomethyltransferase, EC 2.1.2.10
   H2O + 5,10-Methenyltetrahydrofolate → 5-Formyltetrahydrofolate + H+  (cytosol)
   Genes: WP_015809659.1

8. 5 formethyltetrahydrofolate cyclo ligase, EC 6.3.3.2
   5-Formyltetrahydrofolate + ATP → ADP + 5,10-Methenyltetrahydrofolate + Phosphate  (cytosol)
   Genes: WP_015810073.1

9. 5 10 methylenetetrahydrofolatereductase  NADPH, EC 1.5.1.20
   2 H+ + 5,10-Methylenetetrahydrofolate + NADPH → 5-Methyltetrahydrofolate + NADP+  (cytosol)
   Genes: WP_015809600.1